Tyrosine, Tryptophan, and Phenylalanine Metabolism in Truepera radiovictrix DSM 17093
Subsystem of EMBL GEMs Truepera radiovictrix DSM 17093, a genome-scale metabolic model of Truepera radiovictrix DSM 17093. It holds 22 reactions and 24 genes.
The model file names no subsystems; reactions are grouped by the subsystem or pathway that their identifiers have in BiGG, VMH, KEGG or MetaCyc, so a group may be only a fragment of its pathway.

1. 3-deoxy-D-arabino-heptulosonate 7-phosphate synthetase (DDPA), EC 2.5.1.54
   D-Erythrose 4-phosphate + H2O + Phosphoenolpyruvate => 2-Dehydro-3-deoxy-D-arabino-heptonate 7-phosphate + Phosphate  (cytosol)
   Genes: WP_013177315.1 or WP_013178418.1

2. 3-dehydroquinate synthase (DHQS), EC 4.2.3.4
   2-Dehydro-3-deoxy-D-arabino-heptonate 7-phosphate => 3-Dehydroquinate + Phosphate  (cytosol)
   Genes: WP_013177819.1 or WP_013178355.1

3. 3-dehydroquinate dehydratase, irreversible (DHQTi), EC 4.2.1.10
   3-Dehydroquinate => 3-Dehydroshikimate + H2O  (cytosol)
   Genes: WP_013177818.1

4. Shikimate dehydrogenase (SHK3Dr), EC 1.1.1.282
   3-Dehydroshikimate + H+ + NADPH <=> NADP+ + Shikimate  (cytosol)
   Genes: WP_049773166.1

5. Shikimate kinase (SHKK), EC 2.7.1.71
   ATP + Shikimate => ADP + H+ + Shikimate 5-phosphate  (cytosol)
   Genes: WP_013177820.1

6. 3-phosphoshikimate 1-carboxyvinyltransferase (PSCVT), EC 2.5.1.19
   Phosphoenolpyruvate + Shikimate 5-phosphate <=> 5-O-(1-Carboxyvinyl)-3-phosphoshikimate + Phosphate  (cytosol)
   Genes: WP_013177289.1

7. Chorismate synthase (CHORS), EC 4.2.3.5
   5-O-(1-Carboxyvinyl)-3-phosphoshikimate => Chorismate + Phosphate  (cytosol)
   Genes: WP_041947709.1

8. Anthranilate synthase (ANS), EC 4.1.3.27
   Chorismate + L-Glutamine => Anthranilate + L-Glutamate + H+ + Pyruvate  (cytosol)
   Genes: WP_013179225.1 or WP_013179276.1 or (WP_013179276.1 and WP_013179278.1)

9. Anthranilate phosphoribosyltransferase (ANPRT), EC 2.4.2.18
   Anthranilate + 5-Phospho-alpha-D-ribose 1-diphosphate => Diphosphate + N-(5-Phospho-D-ribosyl)anthranilate  (cytosol)
   Genes: WP_013179274.1 or WP_013179276.1

10. Phosphoribosylanthranilate isomerase (irreversible) (PRAIi), EC 5.3.1.24
   N-(5-Phospho-D-ribosyl)anthranilate => 1-(2-Carboxyphenylamino)-1-deoxy-D-ribulose 5-phosphate  (cytosol)
   Genes: WP_041947345.1

11. Indole-3-glycerol-phosphate synthase (IGPS), EC 4.1.1.48
   1-(2-Carboxyphenylamino)-1-deoxy-D-ribulose 5-phosphate + H+ => C'-(3-Indolyl)-glycerol 3-phosphate + CO2 + H2O  (cytosol)
   Genes: WP_013177501.1

12. Tryptophan synthase (indoleglycerol phosphate) (TRPS1), EC 4.2.1.20
   C'-(3-Indolyl)-glycerol 3-phosphate + L-Serine => Glyceraldehyde 3-phosphate + H2O + L-Tryptophan  (cytosol)
   Genes: WP_013178802.1 or (WP_013178802.1 and WP_013178803.1)

13. Tryptophan synthase (indoleglycerol phosphate) (TRPS3), EC 4.2.1.20
   C'-(3-Indolyl)-glycerol 3-phosphate => Glyceraldehyde 3-phosphate + Indole  (cytosol)
   Genes: WP_013178803.1

14. Tryptophan synthase (indole) (TRPS2), EC 4.2.1.20
   Indole + L-Serine => H2O + L-Tryptophan  (cytosol)
   Genes: WP_013178802.1

15. Phenylalanine transaminase (PHETA1), EC 2.6.1.9
   2-Oxoglutarate + L-Phenylalanine <=> L-Glutamate + Phenylpyruvate  (cytosol)
   Genes: WP_013177906.1 or WP_013178686.1 or WP_013179043.1 or WP_013179424.1

16. Tyrosine transaminase (TYRTA), EC 2.6.1.1, 2.6.1.5, 2.6.1.57
   2-Oxoglutarate + L-Tyrosine <=> 3-(4-Hydroxyphenyl)pyruvate + L-Glutamate  (cytosol)
   Genes: WP_013177906.1 or WP_013178686.1 or WP_013179424.1

17. Indolepyruvate ferredoxin oxidoreductase (hydroxyphenylpyvurate) (IOR3b)
   3-(4-Hydroxyphenyl)pyruvate + CoA + Ferredoxin (oxidized form 4:2) <=> CO2 + H+ + 4 Hydroxyphenylacetyl CoA C29H42N7O18P3S + Ferredoxin (reduced form 4:2)  (cytosol)

18. Indolepyruvate ferredoxin oxidoreductase (IORb)
   CoA + Indolepyruvate + Ferredoxin (oxidized form 4:2) <=> CO2 + H+ + Ferredoxin (reduced form 4:2) + S-2-(indol-3-yl)acetyl-CoA  (cytosol)

19. Chorismate mutase (CHORM), EC 5.4.99.5
   Chorismate => Prephenate  (cytosol)
   Genes: WP_013177005.1 or WP_013178209.1 or WP_013178418.1

20. Prephenate dehydrogenase (PPND), EC 1.3.1.12
   NAD+ + Prephenate => 3-(4-Hydroxyphenyl)pyruvate + CO2 + NADH  (cytosol)
   Genes: WP_013179227.1

21. Prephenate dehydratase (PPNDH), EC 4.2.1.91
   H+ + Prephenate => CO2 + H2O + Phenylpyruvate  (cytosol)
   Genes: WP_013177005.1

22. Indole 3 pyruvate decarboxylase (INDPYRD), EC 4.1.1.74
   H+ + Indolepyruvate <=> CO2 + Indole 3 acetaldehyde  (cytosol)